Organism: Conchiformibius steedae DSM 2580, genome GCF_014054725.1 (Betaproteobacteria); 19 of 21 orthologous groups of one pathway present.

- RpsA, Ribosomal protein S1 (COG0539): H3L98_RS09450 (WP_027021810.1, 557 aa)
- RpsB, Ribosomal protein S2 (COG0052): H3L98_RS10665 (WP_027022657.1, 243 aa)
- RpsC, Ribosomal protein S3 (COG0092): H3L98_RS01820 (WP_027022371.1, 230 aa)
- RpsD, Ribosomal protein S4 or related protein (COG0522): H3L98_RS01720 (WP_027022355.1, 206 aa)
- RpsE, Ribosomal protein S5 (COG0098): H3L98_RS01760 (WP_027009601.1, 172 aa)
- RpsF, Ribosomal protein S6 (COG0360): H3L98_RS07165 (WP_027021404.1, 127 aa)
- RpsG, Ribosomal protein S7 (COG0049): H3L98_RS01900 (WP_027022386.1, 157 aa)
- RpsH, Ribosomal protein S8 (COG0096): H3L98_RS01775 (WP_027022362.1, 130 aa)
- RpsI, Ribosomal protein S9 (COG0103): H3L98_RS01010 (WP_027022037.1, 130 aa)
- RpsJ, Ribosomal protein S10 (COG0051): H3L98_RS01875 (WP_027022381.1, 103 aa)
- RpsL, Ribosomal protein S12 (COG0048): H3L98_RS01905 (WP_003792002.1, 124 aa)
- RpsM, Ribosomal protein S13 (COG0099): H3L98_RS01730 (WP_027022356.1, 120 aa)
- RpsN, Ribosomal protein S14 (COG0199): H3L98_RS01780 (WP_027022363.1, 101 aa)
- RpsO, Ribosomal protein S15P/S13E (COG0184): H3L98_RS10120 (WP_027021924.1, 89 aa)
- RpsP, Ribosomal protein S16 (COG0228): H3L98_RS03265 (WP_027022777.1, 81 aa)
- RpsQ, Ribosomal protein S17 (COG0186): H3L98_RS01805 (WP_027022368.1, 87 aa)
- RpsR, Ribosomal protein S18 (COG0238): H3L98_RS07175 (WP_027008785.1, 76 aa)
- RpsT, Ribosomal protein S20 (COG0268): H3L98_RS06150 (WP_027021223.1, 87 aa)
- RpsU, Ribosomal protein S21 (COG0828): H3L98_RS04580 (WP_027022457.1, 70 aa)
Not found in this genome: RpsK (COG0100), RpsS (COG0185)

Pathway or system: Ribosome 30S subunit.
